Protein modification > lipidation > Cys-linked prenylation > farnesyl-L-cysteine lyase (FLCY)
Hordeum vulgare, MapMan bin assignment (PLAZA 5.0)

Identifier: 18.3.2.2
Parent bin: Protein modification > lipidation > Cys-linked prenylation

Genes assigned to this bin (1):
- Horvu_MOREX_2H01G782500
